# Benzoate degradation - Leuconostoc citreum
KEGG pathway lci00362
Organism: Leuconostoc citreum (Prokaryotes > Bacteria > Bacilli > Leuconostoc)
The steps and any description are KEGG's general ones. This genome's genes are matched to them by orthology.
Class: Metabolism > Xenobiotics biodegradation and metabolism

Reactions
2-Hydroxymuconate <=> gamma-Oxalocrotonate (R03966, EC 5.3.2.6). Catalysed by 4-oxalocrotonate tautomerase: xylH (LCK_01123).
Acetoacetyl-CoA => Acetyl-CoA. 2 Acetyl-CoA <=> CoA + Acetoacetyl-CoA (R00238, EC 2.3.1.9). Catalysed by acetyl-CoA C-acetyltransferase: fadA (LCK_01703).
